One subsystem of Flavobacterium_frigidarium_S26_bc22_testmultiplegenomes (TheMEMOLab/SalmonMicrobialGenomeAtlas_SMGA), a genome-scale metabolic model of Flavobacterium frigidarium: 5 reactions and 5 genes.

1. 2,5-dioxopentanoate:NADP+ 5-oxidoreductase
   2,5-Dioxopentanoate + Water + Nicotinamide adenine dinucleotide phosphate <=> 2-Oxoglutarate + 2 proton + Nicotinamide adenine dinucleotide phosphate - reduced  (cytosol)
   Genes: Flavobacterium_frigidarium_S26_bc22__testmultiplegenomes.RAST.CDS.114

2. arabinose-5-phosphate isomerase, EC 5.3.1.13
   D-ribulose 5-phosphate(2-) <=> D-Arabinose 5-phosphate  (cytosol)
   Genes: Flavobacterium_frigidarium_S26_bc22__testmultiplegenomes.RAST.CDS.1054

3. 2-dehydro-3-deoxygluconokinase, EC 2.7.1.178, 2.7.1.45
   2-Dehydro-3-deoxy-D-gluconate + ATP => 2-Dehydro-3-deoxy-D-gluconate 6-phosphate + ADP + proton  (cytosol)
   Genes: Flavobacterium_frigidarium_S26_bc22__testmultiplegenomes.RAST.CDS.332

4. GDP-mannose phyrophosphatase, EC 3.6.1.-, 3.6.1.21
   GDP-alpha-D-mannose(2-) + Water => GMP + 2 proton + D-Mannose 1-phosphate  (cytosol)
   Genes: Flavobacterium_frigidarium_S26_bc22__testmultiplegenomes.RAST.CDS.2477

5. UDPglucoseNAD+ oxidoreductase
   Water + 2 Nicotinamide adenine dinucleotide + UDPglucose <=> 3 proton + 2 Nicotinamide adenine dinucleotide - reduced + UDP-D-glucuronate  (cytosol)
   Genes: Flavobacterium_frigidarium_S26_bc22__testmultiplegenomes.RAST.CDS.1084

Subsystem: Pentose and glucuronate interconversions